Organism: Mus musculus (translated from human by orthology)
Evidence: text mining, prediction, high-throughput screens or automatic expansion of pathway diagrams; not curated as such by hand

Text-mined or predicted regulation:
1. Transcription factors without a cited paper, each regulates transcription of [this gene product]: Cbx2, Nfe2l1 [ReMap, DoRothEA confidence D]; Cebpa, Ctcf, Egr1, Foxa1, Gata2, Hnf4a [PAZAR, DoRothEA confidence D]; Zbtb33 [ENCODE-proximal]

Target: Slc26a8
Identifier: Q8R0C3
Protein name: Testis anion transporter 1